# Cyanoamino acid metabolism - Kribbella qitaiheensis
KEGG pathway kqi00460
Organism: Kribbella qitaiheensis (Prokaryotes > Bacteria > Actinomycetota > Kribbella)
Projected from a reference pathway through KEGG orthologs, so not all of it need apply to this organism.
Class: Metabolism > Metabolism of other amino acids

[Reactions]
  L-Asparagine => L-Aspartate. L-Asparagine + H2O <=> L-Aspartate + Ammonia (R00485, EC 3.5.1.1). Catalysed by L-asparaginase: F1D05_06295.
  3-Cyano-L-alanine => gamma-Glutamyl-beta-cyanoalanine. 3-Cyano-L-alanine + L-Glutamate <=> gamma-Glutamyl-beta-cyanoalanine + H2O (R03970, EC 2.3.2.2). Catalysed by gamma-glutamyltranspeptidase / glutathione hydrolase: F1D05_03865, ggt (F1D05_05815), F1D05_08310.
  3-Aminopropiononitrile => gamma-Glutamyl-beta-aminopropiononitrile. 3-Aminopropiononitrile + L-Glutamate <=> gamma-Glutamyl-beta-aminopropiononitrile + H2O (R03971, EC 2.3.2.2). Catalysed by gamma-glutamyltranspeptidase / glutathione hydrolase: F1D05_03865, ggt, F1D05_08310.
  Dhurrin => (S)-4-Hydroxymandelonitrile. Dhurrin + H2O <=> (S)-4-Hydroxymandelonitrile + beta-D-Glucose (R10035, EC 3.2.1.21). Catalysed by beta-glucosidase: F1D05_01300, F1D05_02120, F1D05_16445; beta-glucosidase: F1D05_08610, F1D05_09265, F1D05_09305, F1D05_25450.
  Glycine <=> L-Serine. 5,10-Methylenetetrahydrofolate + Glycine + H2O <=> Tetrahydrofolate + L-Serine (R00945, EC 2.1.2.1). Catalysed by glycine hydroxymethyltransferase: F1D05_05490.
  Prunasin => Mandelonitrile. Prunasin + H2O <=> Mandelonitrile + D-Glucose (R02558, EC 3.2.1.21). Catalysed by beta-glucosidase: F1D05_01300, F1D05_02120, F1D05_16445; beta-glucosidase: F1D05_08610, F1D05_09265, F1D05_09305, F1D05_25450.
  Amygdalin => Prunasin. Prunasin + D-Glucose <=> Amygdalin + H2O (R02985, EC 3.2.1.21). Catalysed by beta-glucosidase: F1D05_01300, F1D05_02120, F1D05_16445; beta-glucosidase: F1D05_08610, F1D05_09265, F1D05_09305, F1D05_25450.
  Lotaustralin => (2R)-2-Hydroxy-2-methylbutanenitrile. Lotaustralin + H2O <=> (2R)-2-Hydroxy-2-methylbutanenitrile + beta-D-Glucose (R10039, EC 3.2.1.21). Catalysed by beta-glucosidase: F1D05_01300, F1D05_02120, F1D05_16445; beta-glucosidase: F1D05_08610, F1D05_09265, F1D05_09305, F1D05_25450.
  Linamarin => Acetone cyanohydrin. Linamarin + H2O <=> Acetone cyanohydrin + beta-D-Glucose (R10040, EC 3.2.1.21). Catalysed by beta-glucosidase: F1D05_01300, F1D05_02120, F1D05_16445; beta-glucosidase: F1D05_08610, F1D05_09265, F1D05_09305, F1D05_25450.

[Compounds on the reference map, across all species]
Ammonia; Glycine; L-Aspartate; L-Serine; L-Phenylalanine; L-Tyrosine; L-Cysteine; L-Asparagine; L-Valine; Glutamate; L-Isoleucine; Formamide; Mandelonitrile; Prunasin; Hydrogen cyanide; Alanine; Linamarin; 3-Cyano-L-alanine; Acetone cyanohydrin; N-Hydroxy-L-tyrosine; (E)-2-Methylpropanal oxime; (S)-4-Hydroxymandelonitrile; (E)-4-Hydroxyphenylacetaldoxime; Dhurrin; 3-Aminopropiononitrile; gamma-Glutamyl-beta-cyanoalanine; alpha-Aminopropiononitrile; gamma-Amino-gamma-cyanobutanoate; gamma-Glutamyl-beta-aminopropiononitrile; Amygdalin; Lotaustralin; N,N-Dihydroxy-L-tyrosine; Phenylacetonitrile; (Z)-Phenylacetaldehyde oxime; (2R)-2-Hydroxy-2-methylbutanenitrile; (E)-2-Methylbutanal oxime; N-Hydroxy-L-phenylalanine; (E)-Phenylacetaldoxime; N,N-Dihydroxy-L-phenylalanine; N-Hydroxy-L-isoleucine; N,N-Dihydroxy-L-isoleucine; (Z)-2-Methylbutanal oxime; N-Hydroxy-L-valine; N,N-Dihydroxy-L-valine; (Z)-2-Methylpropanal oxime

[Related pathways]
  Alanine, aspartate and glutamate metabolism; Glycine, serine and threonine metabolism; Cysteine and methionine metabolism; Valine, leucine and isoleucine biosynthesis; Tyrosine metabolism; Phenylalanine metabolism; beta-Alanine metabolism; Selenocompound metabolism; D-Amino acid metabolism; Glutathione metabolism; Nitrogen metabolism
